A KEGG organism pathway
Organism: Mycolicibacterium fallax (Prokaryotes > Bacteria > Actinomycetota > Mycolicibacterium)
Derived from the reference map by orthology, which does not show that the pathway is active here.

Genes:
MFAL_12660: hypothetical protein [K02342; EC 2.7.7.7]
MFAL_29910: DNA polymerase III subunit epsilon [K02342; EC 2.7.7.7]
dnaE1 (MFAL_06850): DNA-directed DNA polymerase [K02337; EC 2.7.7.7]
MFAL_29790: hypothetical protein [K02343; EC 2.7.7.7]
MFAL_31610: DNA polymerase III subunit delta' [K02341; EC 2.7.7.7]
MFAL_14690: hypothetical protein [K02340; EC 2.7.7.7]
dnaN (MFAL_27370): DNA polymerase III subunit beta [K02338; EC 2.7.7.7]
MFAL_26950: replicative DNA helicase [K02314; EC 5.6.2.3]
dnaG (MFAL_14240): DNA primase [K02316; EC 2.7.7.101]
MFAL_15220: single-stranded DNA-binding protein [K03111]
ssb (MFAL_26980): single-stranded DNA-binding protein [K03111]
MFAL_13140: putative phosphoglycerate mutase [K22316; EC 3.1.26.4, 3.1.3.73]
rnhB (MFAL_02670): ribonuclease HII [K03470; EC 3.1.26.4]
polA (MFAL_07980): DNA polymerase I [K02335; EC 2.7.7.7]
ligA (MFAL_15770): DNA ligase [K01972; EC 6.5.1.2]

This pathway is DNA replication - Mycolicibacterium fallax.
KEGG pathway mfx03030
Class: Genetic Information Processing > Replication and repair

A complex network of interacting proteins and enzymes is required for DNA replication. Generally, DNA replication follows a multistep enzymatic pathway. At the DNA replication fork, a DNA helicase (DnaB or MCM complex) precedes the DNA synthetic machinery and unwinds the duplex parental DNA in cooperation with the SSB or RPA. On the leading strand, replication occurs continuously in a 5 to 3 direction, whereas on the lagging strand, DNA replication occurs discontinuously by synthesis and joining of short Okazaki fragments. In prokaryotes, the leading strand replication apparatus consists of a DNA polymerase (pol III core), a sliding clamp (beta), and a clamp loader (gamma delta complex). The DNA primase (DnaG) is needed to form RNA primers. Normally, during replication of the lagging-strand DNA template, an RNA primer is removed either by an RNase H or by the 5 to 3 exonuclease activity of DNA pol I, and the DNA ligase joins the Okazaki fragments. In eukaryotes, three DNA polymerases (alpha, delta, and epsilon) have been identified. DNA primase forms a permanent complex with DNA polymerase alpha. PCNA and RFC function as a clamp and a clamp loader. FEN 1 and RNase H1 remove the RNA from the Okazaki fragments and DNA ligase I joins the DNA.
